Pentose phosphate pathway in Vibrio fluvialis PG41
Subsystem of AGORA2 Vibrio fluvialis PG41, a genome-scale metabolic model of Vibrio fluvialis PG41, version 2.01. It holds 25 reactions and 26 genes.

1. Deoxyribokinase, EC 2.7.1.15
   ATP + 2-deoxy-D-ribose -> 2-deoxy-D-ribose 5-phosphate(2-) + ADP + proton  (cytosol)
   Genes: g.210314.CDS.2179

2. 2-Deoxy-D-ribose-5-phosphate acetaldehyde-lyase, EC 4.1.2.4
   2-deoxy-D-ribose 5-phosphate(2-) <-> Acetaldehyde + Glyceraldehyde 3-phosphate  (cytosol)
   Genes: g.210314.CDS.2799

3. Transaldolase, EC 2.2.1.2
   Glyceraldehyde 3-phosphate + Sedoheptulose 7-phosphate <-> D-Erythrose 4-phosphate + D-Fructose 6-phosphate  (cytosol)
   Genes: g.210314.CDS.1970 or g.210314.CDS.835

4. Sedoheptulose 1,7-bisphosphate D-glyceraldehyde-3-phosphate-lyase, EC 4.1.2.13
   Sedoheptulose 1,7-bisphosphate <-> Dihydroxyacetone phosphate + D-Erythrose 4-phosphate  (cytosol)
   Genes: g.210314.CDS.4808

5. Transketolase, EC 2.2.1.1
   D-Erythrose 4-phosphate + D-xylulose 5-phosphate(2-) <-> D-Fructose 6-phosphate + Glyceraldehyde 3-phosphate  (cytosol)
   Genes: g.210314.CDS.4017

6. Transketolase, EC 2.2.1.1
   alpha-D-Ribose 5-phosphate + D-xylulose 5-phosphate(2-) <-> Glyceraldehyde 3-phosphate + Sedoheptulose 7-phosphate  (cytosol)
   Genes: g.210314.CDS.4017

7. ATPSedoheptulose 7-phosphate 1-phosphotransferase, EC 2.7.1.11
   ATP + Sedoheptulose 7-phosphate -> ADP + proton + Sedoheptulose 1,7-bisphosphate  (cytosol)
   Genes: g.210314.CDS.1247

8. 2-Deoxy-D-Ribose 1-Phosphate 1, 5-Phosphomutase Ec:5.4.2.7
   2-Deoxy-D-ribose 1-phosphate <-> 2-deoxy-D-ribose 5-phosphate(2-)  (cytosol)
   Genes: ((g.210314.CDS.2003)) or ((g.210314.CDS.1145))

9. beta-D-Glucose-6-phosphateNADP+ 1-oxoreductase, EC 1.1.1.49
   beta-D-glucose 6-phosphate + Nicotinamide adenine dinucleotide phosphate <-> 6-phospho-D-glucono-1,5-lactone + proton + Nicotinamide adenine dinucleotide phosphate - reduced  (cytosol)
   Genes: g.210314.CDS.4269

10. 6-Phosphogluconolactonase, EC 3.1.1.31
   6-phospho-D-glucono-1,5-lactone + Water -> 6-Phospho-D-gluconate + proton  (cytosol)
   Genes: g.210314.CDS.4620

11. 6-phosphogluconate dehydratase, EC 4.2.1.12
   6-Phospho-D-gluconate -> 2-Dehydro-3-deoxy-D-gluconate 6-phosphate + Water  (cytosol)
   Genes: g.210314.CDS.1577

12. 2-dehydro-3-deoxy-phosphogluconate aldolase, EC 4.1.2.14
   2-Dehydro-3-deoxy-D-gluconate 6-phosphate -> Glyceraldehyde 3-phosphate + Pyruvate  (cytosol)

13. Phosphogluconate Dehydrogenase, EC 1.1.1.351, 1.1.1.44
   6-Phospho-D-gluconate + Nicotinamide adenine dinucleotide phosphate -> Carbon dioxide + Nicotinamide adenine dinucleotide phosphate - reduced + D-ribulose 5-phosphate(2-)  (cytosol)
   Genes: g.210314.CDS.2887 or g.210314.CDS.4624

14. Ribulose 5-Phosphate 3-Epimerase, EC 5.1.3.1
   D-ribulose 5-phosphate(2-) <-> D-xylulose 5-phosphate(2-)  (cytosol)
   Genes: ((g.210314.CDS.1392)) or ((g.210314.CDS.4577 or g.210314.CDS.484))

15. Ribose-5-Phosphate Isomerase, EC 5.3.1.6
   alpha-D-Ribose 5-phosphate <-> D-ribulose 5-phosphate(2-)  (cytosol)
   Genes: g.210314.CDS.4432

16. phosphogluconate dehydrogenase, NAD-dependent
   6-Phospho-D-gluconate + Nicotinamide adenine dinucleotide -> Carbon dioxide + Nicotinamide adenine dinucleotide - reduced + D-ribulose 5-phosphate(2-)  (cytosol)
   Genes: g.210314.CDS.2887 or g.210314.CDS.4624

17. glucose 6-phosphate dehydrogenase
   D-Glucose 6-phosphate + Nicotinamide adenine dinucleotide phosphate -> 6-phospho-D-glucono-1,5-lactone + proton + Nicotinamide adenine dinucleotide phosphate - reduced  (cytosol)
   Genes: g.210314.CDS.4269

18. Glucose dehydrogenase (ubiquinone-8 as acceptor), periplasmatic
   D-glucose [periplasm] + Water [periplasm] + Ubiquinone-8 [cytosol] -> D-gluconate [periplasm] + proton [periplasm] + Ubiquinol-8 [cytosol]

19. gluconokinase, EC 2.7.1.12
   ATP + D-gluconate -> 6-Phospho-D-gluconate + ADP + proton  (cytosol)
   Genes: ((g.210314.CDS.2760 or g.210314.CDS.1481)) or ((g.210314.CDS.1481 or g.210314.CDS.2760))

20. Phosphopentomutase, EC 5.4.2.-, 5.4.2.2, 5.4.2.7
   alpha-D-Ribose 1-phosphate <-> alpha-D-Ribose 5-phosphate  (cytosol)
   Genes: ((g.210314.CDS.2003)) or ((g.210314.CDS.72)) or ((g.210314.CDS.1145))

21. Phosphoribosylpyrophosphate Synthetase, EC 2.7.6.1
   ATP + alpha-D-Ribose 5-phosphate <-> AMP + proton + 5-Phospho-alpha-D-ribose 1-diphosphate  (cytosol)
   Genes: g.210314.CDS.3268

22. Ribokinase, EC 2.7.1.15
   ATP + D-ribose -> ADP + proton + alpha-D-Ribose 5-phosphate  (cytosol)
   Genes: g.210314.CDS.2179

23. D-Ribulokinase, EC 2.7.1.47
   ATP + D-ribulose -> ADP + proton + D-ribulose 5-phosphate(2-)  (cytosol)
   Genes: ((g.210314.CDS.4114)) or ((g.210314.CDS.729)) or ((g.210314.CDS.2879))

24. L-ribulokinase (L-ribulose), EC 2.7.1.16
   ATP + L-Ribulose -> ADP + proton + L-Ribulose 5-phosphate  (cytosol)
   Genes: g.210314.CDS.4114

25. Xylulokinase, EC 2.7.1.17
   ATP + D-xylulose -> ADP + proton + D-xylulose 5-phosphate(2-)  (cytosol)
   Genes: g.210314.CDS.1374